A KEGG organism pathway
Organism: Rhizobium tumorigenes (Prokaryotes > Bacteria > Alphaproteobacteria > Rhizobium)
Projected from a reference pathway through KEGG orthologs, so not all of it need apply to this organism.

Reaction sequence 1
(1) D-Glucose 1-phosphate => dTDP-glucose. dTTP + D-Glucose 1-phosphate <=> Diphosphate + dTDP-glucose (R02328, EC 2.7.7.24). Catalysed by glucose-1-phosphate thymidylyltransferase: rfbA (PR017_21045).
(2) dTDP-glucose => dTDP-4-oxo-6-deoxy-D-glucose. dTDP-glucose <=> dTDP-4-oxo-6-deoxy-D-glucose + H2O (R06513, EC 4.2.1.46). Catalysed by dTDP-glucose 4,6-dehydratase: rfbB (PR017_21035).
(3) dTDP-4-oxo-6-deoxy-D-glucose <=> dTDP-4-dehydro-beta-L-rhamnose (R06514, EC 5.1.3.13). Catalysed by dTDP-4-dehydrorhamnose 3,5-epimerase: rfbC (PR017_21030).
(4) dTDP-4-dehydro-beta-L-rhamnose => dTDP-L-rhamnose. dTDP-L-rhamnose + NADP+ <=> dTDP-4-dehydro-beta-L-rhamnose + NADPH + H+ (R02777, EC 1.1.1.133). Catalysed by dTDP-4-dehydrorhamnose reductase: rfbD (PR017_21040).

Reaction sequence 2
(1) UDP-N-acetyl-alpha-D-glucosamine => UDP-2-acetamido-4-dehydro-2,6-dideoxyglucose. UDP-N-acetyl-alpha-D-glucosamine <=> UDP-2-acetamido-4-dehydro-2,6-dideoxyglucose + H2O (R10266, EC 4.2.1.135). Catalysed by UDP-N-acetylglucosamine 4,6-dehydratase: PR017_16800.
(2) UDP-2-acetamido-4-dehydro-2,6-dideoxyglucose => UDP-2-acetamido-2,6-dideoxy-alpha-D-glucose. UDP-2-acetamido-4-dehydro-2,6-dideoxyglucose + NADPH + H+ <=> UDP-2-acetamido-2,6-dideoxy-alpha-D-glucose + NADP+ (R12556, EC 1.1.1.426). Catalysed by UDP-N-acetyl-alpha-D-quinovosamine dehydrogenase: PR017_17665. Alternatively: UDP-2-acetamido-4-dehydro-2,6-dideoxyglucose + NADH + H+ <=> UDP-2-acetamido-2,6-dideoxy-alpha-D-glucose + NAD+ (R12760, EC 1.1.1.426). Catalysed by UDP-N-acetyl-alpha-D-quinovosamine dehydrogenase: PR017_17665.

Reaction sequence 3 (genes listed for only part of it)
(1) D-Ribulose 5-phosphate <=> D-Arabinose 5-phosphate. D-Arabinose 5-phosphate <=> D-Ribulose 5-phosphate (R01530, EC 5.3.1.13). Catalysed by arabinose-5-phosphate isomerase: PR017_12060.
(2) D-Arabinose 5-phosphate => 3-Deoxy-D-manno-octulosonate 8-phosphate. 3-Deoxy-D-manno-octulosonate 8-phosphate + Orthophosphate <=> Phosphoenolpyruvate + D-Arabinose 5-phosphate + H2O (R03254, EC 2.5.1.55). Catalysed by 2-dehydro-3-deoxyphosphooctonate aldolase (KDO 8-P synthase): kdsA (PR017_06245).
(3) 3-Deoxy-D-manno-octulosonate 8-phosphate => 3-Deoxy-D-manno-octulosonate. Reaction R03350. No gene is listed for this step.
(4) 3-Deoxy-D-manno-octulosonate => CMP-3-deoxy-D-manno-octulosonate. CTP + 3-Deoxy-D-manno-octulosonate <=> Diphosphate + CMP-3-deoxy-D-manno-octulosonate (R03351, EC 2.7.7.38). Catalysed by 3-deoxy-manno-octulosonate cytidylyltransferase (CMP-KDO synthetase): PR017_13165.

Reaction sequence 4 (genes listed for only part of it)
(1) UDP-N-acetyl-alpha-D-glucosamine => UDP-N-acetyl-2-amino-2-deoxy-D-glucuronate. UDP-N-acetyl-alpha-D-glucosamine + 2 NAD+ + H2O <=> UDP-N-acetyl-2-amino-2-deoxy-D-glucuronate + 2 NADH + 2 H+ (R00421, EC 1.1.1.136). Catalysed by UDP-N-acetyl-D-glucosamine/UDP-N-acetyl-D-galactosamine dehydrogenase: PR017_17660.
(2) UDP-N-acetyl-2-amino-2-deoxy-D-glucuronate <=> UDP-N-acetyl-D-galactosaminuronic acid. Reaction R08706. No gene is listed for this step.
(3) From the substrate of step 1: UDP-N-acetyl-alpha-D-glucosamine => UDP-N-acetyl-D-galactosamine. Reaction R00418. No gene is listed for this step.
(4) UDP-N-acetyl-D-galactosamine => UDP-N-acetyl-D-galactosaminuronic acid. UDP-N-acetyl-D-galactosamine + 2 NAD+ + H2O <=> UDP-N-acetyl-D-galactosaminuronic acid + 2 NADH + 2 H+ (R06894, EC 1.1.1.-). Catalysed by UDP-N-acetyl-D-glucosamine/UDP-N-acetyl-D-galactosamine dehydrogenase: PR017_17660.

Further reactions
  UDP-N-acetyl-alpha-D-glucosamine => UDP-2-acetamido-2,6-dideoxy-beta-L-arabino-hexos-4-ulose. UDP-N-acetyl-alpha-D-glucosamine <=> UDP-2-acetamido-2,6-dideoxy-beta-L-arabino-hexos-4-ulose + H2O (R09697, EC 4.2.1.115). Catalysed by UDP-N-acetylglucosamine 4,6-dehydratase: pseB (PR017_21105).
  UDP-glucose => UDP-glucuronate. UDP-glucose + H2O + 2 NAD+ <=> UDP-glucuronate + 2 NADH + 2 H+ (R00286, EC 1.1.1.22). Catalysed by UDPglucose 6-dehydrogenase: PR017_12690, PR017_21375.
  Pseudaminic acid => CMP-pseudaminic acid. Pseudaminic acid + CTP <=> CMP-pseudaminic acid + Diphosphate (R09843, EC 2.7.7.81). Catalysed by pseudaminic acid cytidylyltransferase: pseF (PR017_21115).
  D-Mannose 1-phosphate <=> GDP-mannose. GTP + D-Mannose 1-phosphate <=> Diphosphate + GDP-mannose (R00885, EC 2.7.7.13). Catalysed by mannose-1-phosphate guanylyltransferase: PR017_12215, PR017_17805.
  D-Glucose 1-phosphate <=> UDP-glucose. UTP + D-Glucose 1-phosphate <=> Diphosphate + UDP-glucose (R00289, EC 2.7.7.9). Catalysed by UTP--glucose-1-phosphate uridylyltransferase: galU (PR017_12070), galU (PR017_21365).
  N-Acetyl-alpha-D-glucosamine 1-phosphate => UDP-N-acetyl-alpha-D-glucosamine. UTP + N-Acetyl-alpha-D-glucosamine 1-phosphate <=> Diphosphate + UDP-N-acetyl-alpha-D-glucosamine (R00416, EC 2.7.7.23). Catalysed by bifunctional UDP-N-acetylglucosamine pyrophosphorylase / glucosamine-1-phosphate N-acetyltransferase: glmU (PR017_06470).

Compounds on the reference map, across all species
UDP-glucose; UDP-N-acetyl-alpha-D-glucosamine; UDP-alpha-D-galactose; D-Fructose 6-phosphate; GDP-mannose; D-Glucose 1-phosphate; CMP-N-acetylneuraminate; UDP-glucuronate; UDP-N-acetyl-D-galactosamine; N-Acetylneuraminate; D-Mannose 6-phosphate; GDP-L-fucose; CDP-glucose; UDP-D-galacturonate; D-Mannose 1-phosphate; N-Acetyl-D-mannosamine; dTDP-4-dehydro-beta-L-rhamnose; dTDP-glucose; UDP-N-acetyl-D-mannosamine; CDP-4-dehydro-6-deoxy-D-glucose; GDP-4-dehydro-6-deoxy-D-mannose; CDP-abequose; UDP-L-iduronate; GDP-6-deoxy-D-talose; GDP-6-deoxy-D-mannose; dTDP-6-deoxy-beta-L-talose; dTDP-L-rhamnose; CDP-3,6-dideoxy-D-glucose; CDP-3,6-dideoxy-D-mannose; UDP-alpha-D-galactofuranose; dTDP-4-amino-4,6-dideoxy-D-glucose; CDP-4-dehydro-3,6-dideoxy-D-glucose; dTDP-4-amino-4,6-dideoxy-D-galactose; N-Acetyl-alpha-D-glucosamine 1-phosphate; UDP-N-acetyl-2-amino-2-deoxy-D-glucuronate; UDP-2-acetamido-4-dehydro-2,6-dideoxyglucose; UDP-2-acetamido-4-amino-2,4,6-trideoxy-alpha-D-glucose; dTDP-4-acetamido-4,6-dideoxy-D-glucose; UDP-N-acetyl-D-mannosaminouronate; dTDP-D-fucose; dTDP-4-oxo-6-deoxy-D-glucose; dTDP-3-oxo-6-deoxy-D-glucose; dTDP-3-amino-3,6-dideoxy-D-glucose; UDP-N-acetyl-D-galactosaminuronic acid; CDP-4-dehydro-3,6-dideoxy-D-glucose epimer; CDP-ascarylose; UDP-2,3-diacetamido-2,3-dideoxy-alpha-D-glucuronate; UDP-2,3-diacetamido-2,3-dideoxy-alpha-D-mannuronate; UDP-2-acetamido-2,6-dideoxy-beta-L-arabino-hexos-4-ulose; dTDP-3-amino-3,6-dideoxy-alpha-D-galactopyranose; dTDP-3-dehydro-6-deoxy-alpha-D-galactopyranose; UDP-4-amino-4,6-dideoxy-N-acetyl-beta-L-altrosamine; UDP-2,4-bis(acetamido)-2,4,6-trideoxy-beta-L-altropyranose; 2,4-Bis(acetamido)-2,4,6-trideoxy-beta-L-altropyranose; Pseudaminic acid; CMP-pseudaminic acid; dTDP-3-acetamido-3,6-dideoxy-alpha-D-galactopyranose; UDP-2-acetamido-3-amino-2,3-dideoxy-alpha-D-glucuronate; UDP-2-acetamido-2-deoxy-alpha-D-ribo-hex-3-uluronate; dTDP-4-acetamido-4,6-dideoxy-alpha-D-galactose; GDP-4-dehydro-3,6-dideoxy-alpha-D-mannose; GDP-beta-L-colitose; GDP-4-amino-4,6-dideoxy-alpha-D-mannose; GDP-4-acetamido-4,6-dideoxy-alpha-D-mannose; dTDP-alpha-D-fucofuranose; UDP-2-acetamido-2,6-dideoxy-beta-L-talose; UDP-2-acetamido-2,6-dideoxy-beta-L-lyxo-4-hexulose; UDP-N-acetyl-beta-L-fucosamine; UDP-2-acetamido-2-deoxy-alpha-D-galacturonamide; UDP-2,3-dideoxy-2-acetamido-3-acetamidino-alpha-D-mannuronic acid; UDP-2-acetamido-4-(D-alanylamino)-2,4,6-trideoxy-alpha-D-glucopyranose; UDP-2-acetamido-4-(D-alanylamino)-2,4,6-trideoxy-alpha-D-mannopyranose; 2-Acetamido-4-(D-alanylamino)-2,4,6-trideoxy-D-mannopyranose; 5-N-Acetyl-7-N-(D-alanyl)-legionaminic acid; CMP-5-N-acetyl-7-N-(D-alanyl)-legionaminic acid; UDP-2,4-diacetamido-2,4,6-trideoxy-beta-L-idose; UDP-2,4-diacetamido-2,4,6-trideoxy-beta-L-gulose; 2,4-Diacetamido-2,4,6-trideoxy-beta-L-gulose; 5,7-Diacetamido-3,5,7,9-tetradeoxy-L-glycero-D-galacto-non-2-ulosonic acid; CMP-5,7-diacetamido-3,5,7,9-tetradeoxy-L-glycero-D-galacto-non-2-ulosonic acid; dTDP-3-acetamido-3,6-dideoxy-alpha-D-glucose; UDP-2-acetamido-2,6-dideoxy-beta-L-mannose; UDP-2-acetamido-2,6-dideoxy-beta-L-glucose; UDP-2-acetamido-2,6-dideoxy-alpha-D-galactose; UDP-2-acetamido-2,6-dideoxy-alpha-D-glucose; UDP-2,6-dideoxy-2-acetamidino-beta-L-galactose; UDP-4-amino-4,6-dideoxy-N-acetyl-beta-L-idosamine; GDP-N-formyl-alpha-D-perosamine; UDP-2-acetamido-4-amino-2,4,6-trideoxy-D-galactose; UDP-2-acetamido-2-deoxy-L-altruronic acid

The pathway described above: O-Antigen nucleotide sugar biosynthesis - Rhizobium tumorigenes
KEGG pathway rtu00541
Class: Metabolism > Glycan biosynthesis and metabolism

The O-antigen is a repetitive glycan polymer with a repeat unit of two to six sugar residues, and comprises the outermost and immunogenic domain of the lipopolysaccharide (map00540). Most of the sugar residues are derived from nucleotide sugars and the genes for their biosynthesis seem to be well conserved among Gram-negative bacterial species. They include UDP-sugars synthesized from Glc-1P via UDP-Glc or from GlcNAc-1P via UDP-GlcNAc, GDP-sugars synthesized from Fru-6P via GDP-Man, and dTDP-sugars and CDP-sugars synthesized from Glc-1P via dTDP-Glc and CDP-Glc, respectively. CMP-sugars are also synthesized from UDP-GlcNAc. The O-antigen nucleotide sugar biosynthesis genes often form gene clusters with glycosyltransferase genes and other processing genes such as for translocation and polymerization.

Modules complete in this genome
  dTDP-L-Rha biosynthesis, Glc-1P => dTDP-L-Rha (M00793)
  UDP-QuiNAc biosynthesis, UDP-GlcNAc => UDP-QuiNAc (M01009)

Related pathways
  Amino sugar and nucleotide sugar metabolism
